Pathway: Selenocompound metabolism - Paramormyrops kingsleyae
KEGG pathway pki00450
Organism: Paramormyrops kingsleyae (Eukaryotes > Animals > Fishes > other Teleostei)
Derived from the reference map by orthology, which does not show that the pathway is active here.
Class: Metabolism > Metabolism of other amino acids

## Reactions
  L-Selenocysteine => L-Alanine + Hydrogen selenide. L-Selenocysteine + Reduced acceptor <=> Hydrogen selenide + L-Alanine + Acceptor (R03599, EC 4.4.1.16). Catalysed by selenocysteine lyase: 111845818.
  Hydrogen selenide => Selenophosphoric acid. ATP + Hydrogen selenide + H2O <=> AMP + Selenophosphoric acid + Orthophosphate (R03595, EC 2.7.9.3). Catalysed by selenide, water dikinase: sephs3 (111837509), sephs1 (111842458).
  O-Phosphoseryl-tRNA(Sec) + Selenophosphoric acid => L-Selenocysteinyl-tRNA(Sec). O-Phosphoseryl-tRNA(Sec) + Selenophosphoric acid + H2O <=> L-Selenocysteinyl-tRNA(Sec) + 2 Orthophosphate (R08224, EC 2.9.1.2). Catalysed by O-phospho-L-seryl-tRNASec:L-selenocysteinyl-tRNA synthase: sepsecs (111854410).
  Selenate => Adenylyl selenate. ATP + Selenate <=> Diphosphate + Adenylyl selenate (R04929, EC 2.7.7.4). Catalysed by 3'-phosphoadenosine 5'-phosphosulfate synthase: papss1 (111837331), papss2b (111853699).
  Se-Methyl-L-selenocysteine => Methaneselenol. Se-Methyl-L-selenocysteine + H2O <=> Pyruvate + Ammonia + Methaneselenol (R09366, EC 4.4.1.1, 4.4.1.13). Catalysed by kynurenine---oxoglutarate transaminase / cysteine-S-conjugate beta-lyase / glutamine---phenylpyruvate transaminase: kyat1 (111841854), kyat3 (111854627); cystathionine gamma-lyase: cth (111858581).
  Se-Methyl-L-selenocysteine => Methylselenopyruvate. Se-Methyl-L-selenocysteine + 4-Methylthio-2-oxobutanoic acid <=> Methylselenopyruvate + L-Methionine (R09373, EC 2.6.1.-). Catalysed by kynurenine---oxoglutarate transaminase / cysteine-S-conjugate beta-lyase / glutamine---phenylpyruvate transaminase: kyat1, kyat3.
  L-Selenocystathionine => Selenohomocysteine. L-Selenocystathionine + H2O <=> Selenohomocysteine + Ammonia + Pyruvate (R04941, EC 4.4.1.13). Catalysed by kynurenine---oxoglutarate transaminase / cysteine-S-conjugate beta-lyase / glutamine---phenylpyruvate transaminase: kyat1, kyat3.
  Selenohomocysteine => L-Selenomethionine. Selenohomocysteine + 5-Methyltetrahydropteroyltri-L-glutamate <=> L-Selenomethionine + Tetrahydropteroyltri-L-glutamate (R09365, EC 2.1.1.13). Catalysed by 5-methyltetrahydrofolate--homocysteine methyltransferase: mtr (111853695).
  L-Selenomethionine => Methaneselenol. L-Selenomethionine + H2O <=> Methaneselenol + Ammonia + 2-Oxobutanoate (R04770, EC 4.4.1.1). Catalysed by cystathionine gamma-lyase: cth.
  L-Selenomethionine => Selenomethionyl-tRNA(Met). ATP + L-Selenomethionine + tRNA(Met) <=> AMP + Diphosphate + Selenomethionyl-tRNA(Met) (R04773, EC 6.1.1.10). Catalysed by methionyl-tRNA synthetase: mars2 (111834984), mars1 (111835262).
  Selenite => Hydrogen selenide. Hydrogen selenide + 3 NADP+ + 3 H2O <=> Selenite + 3 NADPH + 5 H+ (R03596, EC 1.8.1.9). Catalysed by thioredoxin reductase (NADPH): txnrd2.2 (111844177), txnrd1 (111844276), txnrd3 (111851705).
  L-Seryl-tRNA(Sec) => O-Phosphoseryl-tRNA(Sec). L-Seryl-tRNA(Sec) + ATP <=> O-Phosphoseryl-tRNA(Sec) + ADP (R08223, EC 2.7.1.164). Catalysed by O-phosphoseryl-tRNA(Sec) kinase: pstk (111853682).
  Methylselenic acid => Methaneselenol. 2 NADPH + 2 H+ + Methylselenic acid <=> 2 NADP+ + 2 H2O + Methaneselenol (R09372, EC 1.8.1.9). Catalysed by thioredoxin reductase (NADPH): txnrd2.2, txnrd1, txnrd3.
